Pathway: Valine, leucine and isoleucine biosynthesis - Pseudodesulfovibrio aespoeensis
KEGG pathway das00290
Organism: Pseudodesulfovibrio aespoeensis (Prokaryotes > Bacteria > Thermodesulfobacteriota > Pseudodesulfovibrio)
Derived from the reference map by orthology, which does not show that the pathway is active here.
Class: Metabolism > Amino acid metabolism

Valine/isoleucine biosynthesis, pyruvate => valine / 2-oxobutanoate => isoleucine (module M00019, complete in this genome):
(1) Pyruvate => (S)-2-Acetolactate. (S)-2-Acetolactate + CO2 <=> 2 Pyruvate (R00226, EC 2.2.1.6). Catalysed by acetolactate synthase I/II/III large subunit: Daes_1696, Daes_1775; acetolactate synthase I/III small subunit: Daes_0042, Daes_1695, Daes_1774.
(2) (S)-2-Acetolactate <=> 3-Hydroxy-3-methyl-2-oxobutanoic acid (R05071, EC 1.1.1.86). Catalysed by ketol-acid reductoisomerase: Daes_1773.
(3) 3-Hydroxy-3-methyl-2-oxobutanoic acid <=> (R)-2,3-Dihydroxy-3-methylbutanoate. (R)-2,3-Dihydroxy-3-methylbutanoate + NADP+ <=> 3-Hydroxy-3-methyl-2-oxobutanoic acid + NADPH + H+ (R04440, EC 1.1.1.86). Catalysed by ketol-acid reductoisomerase: Daes_1773.
* Alternative to steps 2-3: (S)-2-Acetolactate => (R)-2,3-Dihydroxy-3-methylbutanoate. (R)-2,3-Dihydroxy-3-methylbutanoate + NADP+ <=> (S)-2-Acetolactate + NADPH + H+ (R04439, EC 1.1.1.86). Catalysed by ketol-acid reductoisomerase: Daes_1773.
(4) (R)-2,3-Dihydroxy-3-methylbutanoate => 3-Methyl-2-oxobutanoic acid. (R)-2,3-Dihydroxy-3-methylbutanoate <=> 3-Methyl-2-oxobutanoic acid + H2O (R04441, EC 4.2.1.9). Catalysed by dihydroxy-acid dehydratase: Daes_0824.
(5) 3-Methyl-2-oxobutanoic acid => L-Valine. L-Valine + 2-Oxoglutarate <=> 3-Methyl-2-oxobutanoic acid + L-Glutamate (R01214, EC 2.6.1.42). Catalysed by branched-chain amino acid aminotransferase: Daes_1314, Daes_1441.
(6) New starting compound: 2-Oxobutanoate => (S)-2-Aceto-2-hydroxybutanoate. Pyruvate + 2-Oxobutanoate <=> (S)-2-Aceto-2-hydroxybutanoate + CO2 (R08648, EC 2.2.1.6). Catalysed by acetolactate synthase I/II/III large subunit: Daes_1696, Daes_1775; acetolactate synthase I/III small subunit: Daes_0042, Daes_1695, Daes_1774.
(7) (S)-2-Aceto-2-hydroxybutanoate <=> (R)-3-Hydroxy-3-methyl-2-oxopentanoate (R05069, EC 1.1.1.86). Catalysed by ketol-acid reductoisomerase: Daes_1773.
(8) (R)-3-Hydroxy-3-methyl-2-oxopentanoate <=> (R)-2,3-Dihydroxy-3-methylpentanoate. (R)-2,3-Dihydroxy-3-methylpentanoate + NADP+ <=> (R)-3-Hydroxy-3-methyl-2-oxopentanoate + NADPH + H+ (R05068, EC 1.1.1.86). Catalysed by ketol-acid reductoisomerase: Daes_1773.
(9) (R)-2,3-Dihydroxy-3-methylpentanoate => (S)-3-Methyl-2-oxopentanoic acid. (R)-2,3-Dihydroxy-3-methylpentanoate <=> (S)-3-Methyl-2-oxopentanoic acid + H2O (R05070, EC 4.2.1.9). Catalysed by dihydroxy-acid dehydratase: Daes_0824.
(10) (S)-3-Methyl-2-oxopentanoic acid => L-Isoleucine. L-Isoleucine + 2-Oxoglutarate <=> (S)-3-Methyl-2-oxopentanoic acid + L-Glutamate (R02199, EC 2.6.1.42). Catalysed by branched-chain amino acid aminotransferase: Daes_1314, Daes_1441.

Leucine biosynthesis, 2-oxoisovalerate => 2-oxoisocaproate (module M00432, complete in this genome):
(1) 3-Methyl-2-oxobutanoic acid + Acetyl-CoA => alpha-Isopropylmalate. alpha-Isopropylmalate + CoA <=> Acetyl-CoA + 3-Methyl-2-oxobutanoic acid + H2O (R01213, EC 2.3.3.13). Catalysed by 2-isopropylmalate synthase: Daes_1744, Daes_1912.
(2) alpha-Isopropylmalate <=> (2R,3S)-3-Isopropylmalate. alpha-Isopropylmalate <=> 2-Isopropylmaleate + H2O (R03968, EC 4.2.1.33). Catalysed by 3-isopropylmalate/(R)-2-methylmalate dehydratase large subunit: Daes_1911; 3-isopropylmalate/(R)-2-methylmalate dehydratase small subunit: Daes_1910. Then: (2R,3S)-3-Isopropylmalate <=> 2-Isopropylmaleate + H2O (R04001, EC 4.2.1.33). Catalysed by 3-isopropylmalate/(R)-2-methylmalate dehydratase large subunit: Daes_1911; 3-isopropylmalate/(R)-2-methylmalate dehydratase small subunit: Daes_1910.
(3) (2R,3S)-3-Isopropylmalate => 4-Methyl-2-oxopentanoate. (2R,3S)-3-Isopropylmalate + NAD+ <=> (2S)-2-Isopropyl-3-oxosuccinate + NADH + H+ (R04426, EC 1.1.1.85). Catalysed by 3-isopropylmalate dehydrogenase: Daes_1909. Then: 4-Methyl-2-oxopentanoate + CO2 <=> (2S)-2-Isopropyl-3-oxosuccinate (R01652). Non-enzymatic.

Isoleucine biosynthesis, pyruvate => 2-oxobutanoate (module M00535, partly present):
(1) Pyruvate => (R)-2-Methylmalate. Reaction R07399. No gene is listed for this step.
(2) (R)-2-Methylmalate => 2-Methylmaleate. (R)-2-Methylmalate <=> 2-Methylmaleate + H2O (R03896, EC 4.2.1.35). Catalysed by 3-isopropylmalate/(R)-2-methylmalate dehydratase large subunit: Daes_1911; 3-isopropylmalate/(R)-2-methylmalate dehydratase small subunit: Daes_1910.
(3) 2-Methylmaleate => D-erythro-3-Methylmalate. 2-Methylmaleate + H2O <=> D-erythro-3-Methylmalate (R03898, EC 4.2.1.35). Catalysed by 3-isopropylmalate/(R)-2-methylmalate dehydratase large subunit: Daes_1911; 3-isopropylmalate/(R)-2-methylmalate dehydratase small subunit: Daes_1910.
(4) D-erythro-3-Methylmalate => 2-Oxobutanoate. 2-Oxobutanoate + CO2 + NADH + H+ <=> D-erythro-3-Methylmalate + NAD+ (R00994, EC 1.1.1.85). Catalysed by 3-isopropylmalate dehydrogenase: Daes_1909.

Further reactions:
* L-Leucine <=> 4-Methyl-2-oxopentanoate. L-Leucine + 2-Oxoglutarate <=> 4-Methyl-2-oxopentanoate + L-Glutamate (R01090, EC 2.6.1.42). Catalysed by branched-chain amino acid aminotransferase: Daes_1314, Daes_1441.

Modules complete in this genome:
* Valine/isoleucine biosynthesis, pyruvate => valine / 2-oxobutanoate => isoleucine (M00019)
* Leucine biosynthesis, 2-oxoisovalerate => 2-oxoisocaproate (M00432)
